Organism: Homo sapiens

Components:
BRCA2 (Breast cancer type 2 susceptibility protein, UniProt P51587)
MORF4L2 (Mortality factor 4-like protein 2, UniProt Q15014)
PALB2 (Partner and localizer of BRCA2, UniProt Q86YC2)
C14orf93 (Uncharacterized protein C14orf93, UniProt Q9H972)

hu.MAP: huMAP3_14841.1
Evidence: machine learning method evidence used in automatic assertion (ECO:0008004)

Complex: Predicted complex BRCA2-C14orf93-MORF4L2-PALB2
Complex Portal accession: CPX-22791